Tricarboxylic acid cycle in Phytohabitans flavus

Class: Carbohydrate metabolism. Proteins placed by automatic annotation (unreviewed entries).

Sub-pathway: isocitrate from oxaloacetate
Step 1 of 2: citrate synthase (unknown stereospecificity) (EC 2.3.3.16); citrate (Si)-synthase (EC 2.3.3.1). Genes: gltA (Pflav_036850, A0A6F8XTX4)
  oxaloacetate + acetyl-CoA + H2O = citrate + CoA + H(+) [RHEA:16845]
Step 2 of 2: aconitate hydratase (EC 4.2.1.3). Genes: acnA (Pflav_049320, A0A6F8XXD5)
  citrate = D-threo-isocitrate [RHEA:10336]

Sub-pathway: succinyl-CoA from 2-oxoglutarate (dehydrogenase route)
Step 1 of 1: dihydrolipoyllysine-residue succinyltransferase (EC 2.3.1.61); oxoglutarate dehydrogenase (succinyl-transferring) (EC 1.2.4.2). Genes: kgd (Pflav_081390, A0A6F8Y6S3)
  N(6)-[(R)-dihydrolipoyl]-L-lysyl-[protein] + succinyl-CoA = N(6)-[(R)-S(8)-succinyldihydrolipoyl]-L-lysyl-[protein] + CoA [RHEA:15213]
  N(6)-[(R)-lipoyl]-L-lysyl-[protein] + 2-oxoglutarate + H(+) = N(6)-[(R)-S(8)-succinyldihydrolipoyl]-L-lysyl-[protein] + CO2 [RHEA:12188]

Sub-pathway: succinate from succinyl-CoA (ligase route)
Step 1 of 1: succinate--CoA ligase (ADP-forming) (EC 6.2.1.5); succinate--CoA ligase (GDP-forming) (EC 6.2.1.4). Genes: sucD_1 (Pflav_032310, A0A6F8XSU8), sucD_2 (Pflav_079040, A0A6F8Y5T9), sucC1 (Pflav_079030, A0A6F8Y644)
  succinate + ATP + CoA = succinyl-CoA + ADP + phosphate [RHEA:17661]
  GTP + succinate + CoA = succinyl-CoA + GDP + phosphate [RHEA:22120]

Not placed at a step:
Other members. Genes: Pflav_075560 (A0A6F8Y4V3)
